Organism: Providencia heimbachae ATCC 35613. Proteins placed by automatic annotation (unreviewed entries).

Sub-pathway: D-glyceraldehyde 3-phosphate and pyruvate from 2-dehydro-3-deoxy-D-gluconate
Step 2 of 2: 2-dehydro-3-deoxy-phosphogluconate aldolase (EC 4.1.2.14); 2-dehydro-3-deoxy-phosphogluconate/2-dehydro-3-deoxy-6-phosphogalactonate aldolase (EC 4.1.2.55). Genes: M998_2531 (A0A1B7JR28), M998_0743 (A0A1B7K179)
  2-dehydro-3-deoxy-6-phospho-D-gluconate = D-glyceraldehyde 3-phosphate + pyruvate [RHEA:17089]

Pathway: 2-dehydro-3-deoxy-D-gluconate degradation (carbohydrate acid metabolism) in Providencia heimbachae ATCC 35613.
